MapMan bin: Cell wall organisation > lignin > monolignol biosynthesis > Cyt-P450 hydroxylase scaffold protein (MSBP)
Species: Trochodendron aralioides
Database: MapMan bin assignment (PLAZA 5.0)
Identifier: 21.6.1.9
Parent bin: Cell wall organisation > lignin > monolignol biosynthesis

Genes assigned to this bin (4):
- TAR369G1104
- TAR374G1670
- TAR624G0611
- TAR625G0080
